Fatty acid biosynthesis in Caenispirillum bisanense

Class: Lipid metabolism. Proteins placed by automatic annotation (unreviewed entries).

Member: enoyl-[acyl-carrier-protein] reductase (NADH) (EC 1.3.1.9). Genes: SAMN05421508_103452 (A0A286GH18), SAMN05421508_106278 (A0A286GQ99)
  a 2,3-saturated acyl-[ACP] + NAD(+) = a (2E)-enoyl-[ACP] + NADH + H(+) [RHEA:10240]
Member: beta-ketoacyl-[acyl-carrier-protein] synthase III (EC 2.3.1.180). Genes: fabH (SAMN05421508_103440, A0A286GFG8)
  malonyl-[ACP] + acetyl-CoA + H(+) = 3-oxobutanoyl-[ACP] + CO2 + CoA [RHEA:12080]
Member: 3-oxoacyl-[acyl-carrier-protein] reductase (EC 1.1.1.100). Genes: SAMN05421508_101197 (A0A286G1F0)
  a (3R)-hydroxyacyl-[ACP] + NADP(+) = a 3-oxoacyl-[ACP] + NADPH + H(+) [RHEA:17397]
Member: beta-ketoacyl-[acyl-carrier-protein] synthase I (EC 2.3.1.41); beta-ketoacyl-[acyl-carrier-protein] synthase II (EC 2.3.1.179). Genes: SAMN05421508_101199 (A0A286G2A1)
  a fatty acyl-[ACP] + malonyl-[ACP] + H(+) = a 3-oxoacyl-[ACP] + holo-[ACP] + CO2 [RHEA:22836]
  (9Z)-hexadecenoyl-[ACP] + malonyl-[ACP] + H(+) = 3-oxo-(11Z)-octadecenoyl-[ACP] + holo-[ACP] + CO2 [RHEA:55040]
Other members. Genes: acpP (SAMN05421508_101198, A0A286G1K1), SAMN05421508_105222 (A0A286GL18), SAMN05421508_10542 (A0A286GLA8)
